# RNA processing > RNA modification > tRNA methylation > TRM7-TRM732/TRM734 tRNA cytidine/guanosine-methyltransferase complex > component TRM734

Organism: Erigeron canadensis
Source: MapMan bin assignment (PLAZA 5.0)

Genes assigned to this bin (1):
- ECA236G0789

Identifier: 16.5.7.2.3
Parent bin: RNA processing > RNA modification > tRNA methylation > TRM7-TRM732/TRM734 tRNA cytidine/guanosine-methyltransferase complex
